# Lipoarabinomannan (LAM) biosynthesis - Mycobacterium spongiae
KEGG pathway mspg00571
Organism: Mycobacterium spongiae (Prokaryotes > Bacteria > Actinomycetota > Mycobacterium)
Genes are placed on KEGG's reference pathway by orthology. The organism may not use every step.
Class: Metabolism > Glycan biosynthesis and metabolism

Lipoarabinomannan (LAM), as well as structurally related lipomannan (LM) and phosphatidylinositol mannosides (PIMs), are major glycolipids found on the mycobacterial cell wall. LAM is synthesized from phosphatidylinositol (PI) and in a biochemical pathway of PI => PIMs => LM =>LAM. Structually, LAM and LM are an extension of PIMs containing an alpha1,6-linked mannan core with alpha1,2-monomannose side chains. The mannan core of LAM is in turn arabinosylated by a linear alpha1,5-linked Araf backbone, punctutated by alpha1,3-linked branching. LAM can be substituted by several capping motifs, which determine the ability of LAM to modulate the immune response through the interaction with different receptors containing C-type lectins (map04625). It has been shown that the immunomodulatory properties of LAM and related glycolipids contribute to the survival of Mycobacteriaum tuberculosis, the causative agent of tuberculosis (map05152).

Reactions:
* beta-D-Mannosylphosphodecaprenol + Triacylated phosphatidyl-myo-inositol tetramannoside => Triacylated phosphatidyl-myo-inositol pentamannoside. beta-D-Mannosylphosphodecaprenol + Triacylated phosphatidyl-myo-inositol tetramannoside <=> Decaprenol phosphate + Triacylated phosphatidyl-myo-inositol pentamannoside (R11997, EC 2.4.1.-). Catalysed by alpha-1,2-mannosyltransferase: F6B93_17145.
* beta-D-Mannosylphosphodecaprenol + Tetraacylated phosphatidyl-myo-inositol tetramannoside => Tetraacylated phosphatidyl-myo-inositol pentamannoside. beta-D-Mannosylphosphodecaprenol + Tetraacylated phosphatidyl-myo-inositol tetramannoside <=> Decaprenol phosphate + Tetraacylated phosphatidyl-myo-inositol pentamannoside (R11998, EC 2.4.1.-). Catalysed by alpha-1,2-mannosyltransferase: F6B93_17145.
* GDP-D-mannose + 1-Phosphatidyl-D-myo-inositol => Phosphatidyl-myo-inositol monomannoside. GDP-D-mannose + 1-Phosphatidyl-D-myo-inositol <=> GDP + Phosphatidyl-myo-inositol monomannoside (R12038, EC 2.4.1.345). Catalysed by phosphatidyl-myo-inositol alpha-mannosyltransferase: F6B93_08585.
* Phosphatidyl-myo-inositol monomannoside => Triacylated phosphatidyl-myo-inositol monomannoside. Acyl-CoA + Phosphatidyl-myo-inositol monomannoside <=> CoA + Triacylated phosphatidyl-myo-inositol monomannoside (R12039, EC 2.3.1.265). Catalysed by phosphatidylinositol dimannoside acyltransferase: F6B93_08580.
* Triacylated phosphatidyl-myo-inositol monomannoside => Triacylated phosphatidyl-myo-inositol dimannoside. GDP-D-mannose + Triacylated phosphatidyl-myo-inositol monomannoside <=> GDP + Triacylated phosphatidyl-myo-inositol dimannoside (R12041, EC 2.4.1.346). Catalysed by phosphatidyl-myo-inositol dimannoside synthase: F6B93_13570.
* Phosphatidyl-myo-inositol monomannoside => Phosphatidyl-myo-inositol dimannoside. GDP-D-mannose + Phosphatidyl-myo-inositol monomannoside <=> GDP + Phosphatidyl-myo-inositol dimannoside (R12040, EC 2.4.1.346). Catalysed by phosphatidyl-myo-inositol dimannoside synthase: F6B93_13570.
* Phosphatidyl-myo-inositol dimannoside => Triacylated phosphatidyl-myo-inositol dimannoside. Acyl-CoA + Phosphatidyl-myo-inositol dimannoside <=> CoA + Triacylated phosphatidyl-myo-inositol dimannoside (R12042, EC 2.3.1.265). Catalysed by phosphatidylinositol dimannoside acyltransferase: F6B93_08580.

Other genes on the map:
* F6B93_10200: hypothetical protein [K14340; EC 2.4.1.-]
* F6B93_13510: alpha-(1->6)-mannopyranosyltransferase A [K14337; EC 2.4.1.-]
* F6B93_09395: alpha-(1-6)-mannopyranosyltransferase [K14339; EC 2.4.1.-]
* F6B93_13535: DUF2029 domain-containing protein [K13671; EC 2.4.1.-]
* F6B93_21860: arabinosyltransferase [K11387; EC 2.4.2.-]
* F6B93_21950: hypothetical protein [K13687; EC 2.4.2.-]
* F6B93_08325: DUF2029 domain-containing protein [K16647; EC 2.4.2.47]
* F6B93_01885: DUF3367 domain-containing protein [K16648; EC 2.4.2.-]
* F6B93_03610: hypothetical protein [K23176]
